Tetrahydrofolate interconversion in Eimeria maxima

Class: One-carbon metabolism. Proteins placed by automatic annotation (unreviewed entries).

Member: glycine hydroxymethyltransferase (EC 2.1.2.1). Genes: EMWEY_00003000 (U6M3G5)
  (6R)-5,10-methylene-5,6,7,8-tetrahydrofolate + glycine + H2O = (6S)-5,6,7,8-tetrahydrofolate + L-serine [RHEA:15481]
